MKI67: predicted functional interactions
Reactome functional interaction network. Organism: Homo sapiens.

MKI67 has a predicted functional interaction (classifier score) with ATAD5 (0.91), BIRC5 (0.88), BRCA1 (0.96), BRCA2 (0.94), BUB1 (0.93), CDC25A (0.94), CDC25C (0.95), CDCA2 (0.96), CENPE (0.94), CENPF (0.98), CENPI (0.97), CENPK (0.94), CENPM (0.94), CENPN (0.92), CENPO (0.91), DIAPH3 (0.89), DLGAP5 (0.89), ECT2 (0.88), ESCO2 (0.92), ESPL1 (0.96), FAM83D (0.92), FBXO5 (0.95), HJURP (0.91), HMGA2 (0.92), INCENP (0.93), KIF15 (0.89), KIF18A (0.90), KIF20B (0.97), KIF2C (0.94), KNL1 (0.93), KNSTRN (0.90), MCM10 (0.95), MELK (0.96), NDC80 (0.96), NEK2 (0.88), NUF2 (0.95), NUMA1 (0.88), OIP5 (0.93), PKMYT1 (0.88), PTTG1 (0.92), SCRIB (0.88), SGO1 (0.96), SGO2 (0.92), SKA1 (0.94), SKA3 (0.93), SPAG5 (0.95), SPC24 (0.88), SPC25 (0.94), SRPK1 (0.92), TOP1 (0.88), TOP2A (0.89), TTK (0.92).